Chloroalkane and chloroalkene degradation in unclassified Marvinbryantia (metagenomic species pangenome msp_0181)
Subsystem of Gut microbiome atlas model msp_0181, a genome-scale metabolic model of unclassified Marvinbryantia (metagenomic species pangenome msp_0181). It holds 9 reactions.
The model file names no subsystems; reactions are grouped by the subsystem or pathway that their identifiers have in BiGG, VMH, KEGG or MetaCyc, so a group may be only a fragment of its pathway.

- H2O + Dutch liquid <=> H+ + Cl- + 2-Chloroethanol in the cytosol. 1,2-Dichloroethane halidohydrolase (EC 3.8.1.5), no gene assigned.
- H2O + trans-1,3-Dichloropropene <=> H+ + Cl- + trans-3-Chloro-2-propene-1-ol in the cytosol. trans-1,3-Dichloropropene chlorohydrolase (EC 3.8.1.5), no gene assigned.
- H2O + cis-1,3-Dichloropropene <=> H+ + Cl- + cis-3-Chloro-2-propene-1-ol in the cytosol. cis-1,3-Dichloropropene chlorohydrolase (EC 3.8.1.5), no gene assigned.
- NAD + cis-3-Chloro-2-propene-1-ol <=> NADH + H+ + cis-3-Chloroallyl aldehyde in the cytosol. cis-3-Chloro-2-propene-1-ol:NAD+ oxidoreductase (EC 1.1.1.1), no gene assigned.
- H2O + cis-3-Chloroallyl aldehyde => 3 H+ + cis-3-Chloroacrylic acid in the cytosol. rxn06890 (EC 1.2.1.3), no gene assigned.
- NAD + trans-3-Chloro-2-propene-1-ol <=> NADH + H+ + 3-Chloroallyl aldehyde in the cytosol. trans-3-Chloro-2-propene-1-ol:NAD+ oxidoreductase (EC 1.1.1.1), no gene assigned.
- H2O + 3-Chloroallyl aldehyde => 3 H+ + trans-3-Chloroacrylic acid in the cytosol. rxn03552 (EC 1.2.1.3), no gene assigned.
- H2O + NAD + 2-Chloroethanal => NADH + 2 H+ + Chloroacetic acid in the cytosol. Chloroacetaldehyde:NAD+ oxidoreductase (EC 1.2.1.3), no gene assigned.
- H2O + ATP + H+ + Ethyne + Reducedferredoxin <=> ADP + Phosphate + Ethylene + Oxidizedferredoxin in the cytosol. rxn06926 (EC 1.18.6.1), no gene assigned.